Organism: Populus trichocarpa
Source: MapMan bin assignment (PLAZA 5.0)

Genes assigned to this bin (2):
- LOC7479661 (mitotic-spindle organizing protein 1A)
- Potri.016G034200

MapMan bin: Cytoskeleton organisation > microtubular network > microtubule Tubulin heterodimer formation > Augmin gamma-Tubulin Ring Complex recruiting complex > accessory component GIP1
Identifier: 20.1.2.2.10
Parent bin: Cytoskeleton organisation > microtubular network > microtubule Tubulin heterodimer formation > Augmin gamma-Tubulin Ring Complex recruiting complex
